A KEGG organism pathway
Organism: Orrella marina (Prokaryotes > Bacteria > Betaproteobacteria > Orrella)
The steps and any description are KEGG's general ones. This genome's genes are matched to them by orthology.

Reactions:
* L-Glutamate => gamma-L-Glutamyl-L-cysteine. ATP + L-Glutamate + L-Cysteine <=> ADP + Orthophosphate + gamma-L-Glutamyl-L-cysteine (R00894, EC 6.3.2.2). Catalysed by glutamate---cysteine ligase: DBV39_16490; glutamate---cysteine ligase / carboxylate-amine ligase: DBV39_16015.
* 5-Oxoproline => L-Glutamate. ATP + 5-Oxoproline + 2 H2O <=> ADP + Orthophosphate + L-Glutamate (R00251, EC 3.5.2.9). Catalysed by 5-oxoprolinase (ATP-hydrolysing) subunit A: DBV39_13115.
* Glutathione => Glutathione disulfide. Hydrogen peroxide + 2 Glutathione <=> Glutathione disulfide + 2 H2O (R00274, EC 1.11.1.9). Catalysed by glutathione peroxidase: DBV39_05450.
* Glutathione => Cys-Gly + L-Glutamate. Glutathione + H2O <=> Cys-Gly + L-Glutamate (R00494, EC 3.4.19.13). Catalysed by gamma-glutamyltranspeptidase / glutathione hydrolase: DBV39_18545, ggt (DBV39_05645), DBV39_05770, DBV39_11000.
* Cys-Gly => Glycine + L-Cysteine. Cys-Gly + H2O <=> L-Cysteine + Glycine (R00899, EC 3.4.11.1, 3.4.11.2). Catalysed by leucyl aminopeptidase: DBV39_08670; aminopeptidase N: DBV39_01845.
* Glutathione + L-Amino acid => (5-L-Glutamyl)-L-amino acid + Cys-Gly. Glutathione + L-Amino acid <=> Cys-Gly + (5-L-Glutamyl)-L-amino acid (R01262, EC 2.3.2.2). Catalysed by gamma-glutamyltranspeptidase / glutathione hydrolase: DBV39_18545, ggt, DBV39_05770, DBV39_11000.
* RX + Glutathione => R-S-Glutathione. RX + Glutathione <=> Halide + R-S-Glutathione (R03522, EC 2.5.1.18). Catalysed by glutathione S-transferase: DBV39_01925, DBV39_08385, DBV39_17365, DBV39_05145.
* R-S-Glutathione => R-S-Cysteinylglycine + L-Glutamate. R-S-Glutathione + H2O <=> R-S-Cysteinylglycine + L-Glutamate (R03916, EC 2.3.2.2). Catalysed by gamma-glutamyltranspeptidase / glutathione hydrolase: DBV39_18545, ggt, DBV39_05770, DBV39_11000.
* R-S-Cysteinylglycine => S-Substituted L-cysteine + Glycine. R-S-Cysteinylglycine + H2O <=> S-Substituted L-cysteine + Glycine (R04951, EC 3.4.11.1, 3.4.11.2). Catalysed by leucyl aminopeptidase: DBV39_08670; aminopeptidase N: DBV39_01845.
* Glutathione <=> Cys-Gly + 5-Oxoproline (R11861, EC 4.3.2.7). Catalysed by glutathione-specific gamma-glutamylcyclotransferase: DBV39_08000.
* Glutathione => Glutathione disulfide. 2 Glutathione + ROOH <=> Glutathione disulfide + H2O + ROH (R12578, EC 1.11.1.27). Catalysed by glutaredoxin/glutathione-dependent peroxiredoxin: DBV39_08315.
* NADP+ => NADPH. Isocitrate + NADP+ <=> 2-Oxoglutarate + CO2 + NADPH + H+ (R00267, EC 1.1.1.42). Catalysed by isocitrate dehydrogenase: DBV39_11070, DBV39_04875.

This pathway is Glutathione metabolism - Orrella marina.
KEGG pathway boz00480
Class: Metabolism > Metabolism of other amino acids
